Organism: Luteibacter anthropi. Proteins placed by automatic annotation (unreviewed entries).

Other members. Genes: lspA (HBF25_07085, A0A7X5U972), lspA (HBF25_15335, A0A7X5ZJA0)

Pathway: lipoprotein biosynthesis (signal peptide cleavage) (protein modification) in Luteibacter anthropi.
